Peptidoglycan biosynthesis - Streptomyces auratus
KEGG pathway sauh00550
Organism: Streptomyces auratus (Prokaryotes > Bacteria > Actinomycetota > Streptomyces)
Derived from the reference map by orthology, which does not show that the pathway is active here.
Class: Metabolism > Glycan biosynthesis and metabolism

Reactions:
  UDP-N-acetyl-alpha-D-glucosamine => UDP-N-acetyl-3-(1-carboxyvinyl)-D-glucosamine. Phosphoenolpyruvate + UDP-N-acetyl-alpha-D-glucosamine <=> UDP-N-acetyl-3-(1-carboxyvinyl)-D-glucosamine + Orthophosphate (R00660, EC 2.5.1.7). Catalysed by UDP-N-acetylglucosamine 1-carboxyvinyltransferase: murA (SU9_012555), SU9_027090.
  UDP-N-acetyl-3-(1-carboxyvinyl)-D-glucosamine => UDP-N-acetylmuramate. UDP-N-acetylmuramate + NAD+ <=> UDP-N-acetyl-3-(1-carboxyvinyl)-D-glucosamine + NADH + H+ (R03191, EC 1.3.1.98). Catalysed by UDP-N-acetylmuramate dehydrogenase: SU9_014915, SU9_030395.
  UDP-N-acetylmuramate => UDP-N-acetylmuramoyl-L-alanine. ATP + UDP-N-acetylmuramate + L-Alanine <=> ADP + Orthophosphate + UDP-N-acetylmuramoyl-L-alanine (R03193, EC 6.3.2.8). Catalysed by UDP-N-acetylmuramate--alanine ligase: SU9_027335.
  UDP-N-acetylmuramoyl-L-alanine => UDP-N-acetylmuramoyl-L-alanyl-D-glutamate. ATP + UDP-N-acetylmuramoyl-L-alanine + D-Glutamate <=> ADP + Orthophosphate + UDP-N-acetylmuramoyl-L-alanyl-D-glutamate (R02783, EC 6.3.2.9). Catalysed by UDP-N-acetylmuramoylalanine--D-glutamate ligase: SU9_008320.
  UDP-N-acetylmuramoyl-L-alanyl-gamma-D-glutamyl-L-lysine + D-Alanyl-D-alanine => UDPMurNAc(oyl-L-Ala-D-gamma-Glu-L-Lys-D-Ala-D-Ala). ATP + UDP-N-acetylmuramoyl-L-alanyl-gamma-D-glutamyl-L-lysine + D-Alanyl-D-alanine <=> ADP + Orthophosphate + UDPMurNAc(oyl-L-Ala-D-gamma-Glu-L-Lys-D-Ala-D-Ala) (R04573, EC 6.3.2.10). Catalysed by UDP-N-acetylmuramoyl-tripeptide--D-alanyl-D-alanine ligase: murF (SU9_008330).
  UDPMurNAc(oyl-L-Ala-D-gamma-Glu-L-Lys-D-Ala-D-Ala) + di-trans,poly-cis-Undecaprenyl phosphate => MurAc(oyl-L-Ala-D-gamma-Glu-L-Lys-D-Ala-D-Ala)-diphospho-undecaprenol. UDPMurNAc(oyl-L-Ala-D-gamma-Glu-L-Lys-D-Ala-D-Ala) + di-trans,poly-cis-Undecaprenyl phosphate <=> UMP + MurAc(oyl-L-Ala-D-gamma-Glu-L-Lys-D-Ala-D-Ala)-diphospho-undecaprenol (R05629, EC 2.7.8.13). Catalysed by phospho-N-acetylmuramoyl-pentapeptide-transferase: SU9_008325.
  MurAc(oyl-L-Ala-D-gamma-Glu-L-Lys-D-Ala-D-Ala)-diphospho-undecaprenol => Undecaprenyl-diphospho-N-acetylmuramoyl-(N-acetylglucosamine)-L-alanyl-gamma-D-glutamyl-L-lysyl-D-alanyl-D-alanine. MurAc(oyl-L-Ala-D-gamma-Glu-L-Lys-D-Ala-D-Ala)-diphospho-undecaprenol + UDP-N-acetyl-alpha-D-glucosamine <=> Undecaprenyl-diphospho-N-acetylmuramoyl-(N-acetylglucosamine)-L-alanyl-gamma-D-glutamyl-L-lysyl-D-alanyl-D-alanine + UDP (R05662, EC 2.4.1.227). Catalysed by UDP-N-acetylglucosamine--N-acetylmuramyl-(pentapeptide) pyrophosphoryl-undecaprenol N-acetylglucosamine transferase: murG (SU9_008310), SU9_024255.
  Undecaprenyl-diphospho-N-acetylmuramoyl-(N-acetylglucosamine)-L-alanyl-gamma-D-glutamyl-L-lysyl-D-alanyl-D-alanine => Undecaprenyl-diphospho-N-acetylmuramoyl-(N-acetylglucosamine)-L-alanyl-D-isoglutaminyl-L-lysyl-D-alanyl-D-alanine. ATP + Undecaprenyl-diphospho-N-acetylmuramoyl-(N-acetylglucosamine)-L-alanyl-gamma-D-glutamyl-L-lysyl-D-alanyl-D-alanine + Ammonia <=> ADP + Orthophosphate + Undecaprenyl-diphospho-N-acetylmuramoyl-(N-acetylglucosamine)-L-alanyl-D-isoglutaminyl-L-lysyl-D-alanyl-D-alanine (R05030, EC 6.3.5.13). Catalysed by lipid II isoglutaminyl synthase (glutamine-hydrolysing): SU9_031790; lipid II isoglutaminyl synthase (glutamine-hydrolysing): SU9_031795.
  UDP-N-acetylmuramoyl-L-alanyl-D-glutamate => UDP-N-acetylmuramoyl-L-alanyl-gamma-D-glutamyl-meso-2,6-diaminopimelate. ATP + UDP-N-acetylmuramoyl-L-alanyl-D-glutamate + meso-2,6-Diaminoheptanedioate <=> ADP + Orthophosphate + UDP-N-acetylmuramoyl-L-alanyl-gamma-D-glutamyl-meso-2,6-diaminopimelate (R02788, EC 6.3.2.13). Catalysed by UDP-N-acetylmuramoyl-L-alanyl-D-glutamate--2,6-diaminopimelate ligase: SU9_000440, SU9_008335.
  UDP-N-acetylmuramoyl-L-alanyl-gamma-D-glutamyl-meso-2,6-diaminopimelate + D-Alanyl-D-alanine => UDP-N-acetylmuramoyl-L-alanyl-D-glutamyl-6-carboxy-L-lysyl-D-alanyl-D-alanine. ATP + UDP-N-acetylmuramoyl-L-alanyl-gamma-D-glutamyl-meso-2,6-diaminopimelate + D-Alanyl-D-alanine <=> ADP + Orthophosphate + UDP-N-acetylmuramoyl-L-alanyl-D-glutamyl-6-carboxy-L-lysyl-D-alanyl-D-alanine (R04617, EC 6.3.2.10). Catalysed by UDP-N-acetylmuramoyl-tripeptide--D-alanyl-D-alanine ligase: murF.
  UDP-N-acetylmuramoyl-L-alanyl-D-glutamyl-6-carboxy-L-lysyl-D-alanyl-D-alanine + di-trans,poly-cis-Undecaprenyl phosphate => Undecaprenyl-diphospho-N-acetylmuramoyl-L-alanyl-D-glutamyl-meso-2,6-diaminopimeloyl-D-alanyl-D-alanine. UDP-N-acetylmuramoyl-L-alanyl-D-glutamyl-6-carboxy-L-lysyl-D-alanyl-D-alanine + di-trans,poly-cis-Undecaprenyl phosphate <=> UMP + Undecaprenyl-diphospho-N-acetylmuramoyl-L-alanyl-D-glutamyl-meso-2,6-diaminopimeloyl-D-alanyl-D-alanine (R05630, EC 2.7.8.13). Catalysed by phospho-N-acetylmuramoyl-pentapeptide-transferase: SU9_008325.
  Undecaprenyl-diphospho-N-acetylmuramoyl-L-alanyl-D-glutamyl-meso-2,6-diaminopimeloyl-D-alanyl-D-alanine => Undecaprenyl-diphospho-N-acetylmuramoyl-(N-acetylglucosamine)-L-alanyl-D-glutamyl-meso-2,6-diaminopimeloyl-D-alanyl-D-alanine. Undecaprenyl-diphospho-N-acetylmuramoyl-L-alanyl-D-glutamyl-meso-2,6-diaminopimeloyl-D-alanyl-D-alanine + UDP-N-acetyl-alpha-D-glucosamine <=> Undecaprenyl-diphospho-N-acetylmuramoyl-(N-acetylglucosamine)-L-alanyl-D-glutamyl-meso-2,6-diaminopimeloyl-D-alanyl-D-alanine + UDP (R05032, EC 2.4.1.227). Catalysed by UDP-N-acetylglucosamine--N-acetylmuramyl-(pentapeptide) pyrophosphoryl-undecaprenol N-acetylglucosamine transferase: murG, SU9_024255.
  UDP-N-acetyl-3-(1-carboxyvinyl)-D-glucosamine => UDP-N-acetylmuramate. UDP-N-acetylmuramate + NADP+ <=> UDP-N-acetyl-3-(1-carboxyvinyl)-D-glucosamine + NADPH + H+ (R03192, EC 1.3.1.98). Catalysed by UDP-N-acetylmuramate dehydrogenase: SU9_014915, SU9_030395.
  D-Alanine <=> D-Alanyl-D-alanine. ATP + 2 D-Alanine <=> ADP + Orthophosphate + D-Alanyl-D-alanine (R01150, EC 6.3.2.4). Catalysed by D-alanine-D-alanine ligase: SU9_025085.
  trans,trans-Farnesyl diphosphate => di-trans,poly-cis-Undecaprenyl diphosphate. trans,trans-Farnesyl diphosphate + 8 Isopentenyl diphosphate <=> di-trans,poly-cis-Undecaprenyl diphosphate + 8 Diphosphate (R06447, EC 2.5.1.31). Catalysed by undecaprenyl diphosphate synthase: SU9_010465.
  di-trans,poly-cis-Undecaprenyl diphosphate => di-trans,poly-cis-Undecaprenyl phosphate. di-trans,poly-cis-Undecaprenyl diphosphate + H2O <=> di-trans,poly-cis-Undecaprenyl phosphate + Orthophosphate (R05627, EC 3.6.1.27). Catalysed by undecaprenyl-diphosphatase: SU9_002240, SU9_031115; undecaprenyl-diphosphatase: SU9_019575.

Other genes on the map:
  SU9_022530: penicillin-binding protein [K05366; EC 2.4.99.28, 3.4.16.4]
  ftsW (SU9_008315): putative lipid II flippase FtsW [K03588; EC 2.4.99.28]
  SU9_017050: FtsW/RodA/SpoVE family cell cycle protein [K03588; EC 2.4.99.28]
  rodA (SU9_010880): rod shape-determining protein RodA [K05837; EC 2.4.99.28]
  mrdA (SU9_010885): penicillin-binding protein 2 [K05515; EC 3.4.16.4]
  SU9_008340: penicillin-binding protein 2 [K03587; EC 3.4.16.4]
  SU9_010920: penicillin-binding protein 2 [K05364]
  SU9_017055: penicillin-binding protein 2 [K05364]
  SU9_021800: penicillin-binding protein 2 [K05364]
  SU9_023870: penicillin-binding protein 2 [K05364]
  SU9_014180: D-alanyl-D-alanine carboxypeptidase [K07258; EC 3.4.16.4]
  SU9_021070: DUF5136 domain-containing protein [K07258; EC 3.4.16.4]
  SU9_029300: D-alanyl-D-alanine carboxypeptidase [K07258; EC 3.4.16.4]
  SU9_029580: D-alanyl-D-alanine carboxypeptidase [K07258; EC 3.4.16.4]
  SU9_030985: D-alanyl-D-alanine carboxypeptidase [K07258; EC 3.4.16.4]
  dacB (SU9_019160): D-alanyl-D-alanine carboxypeptidase/D-alanyl-D-alanine-endopeptidase [K07259; EC 3.4.16.4, 3.4.21.-]
  dacB (SU9_032615): D-alanyl-D-alanine carboxypeptidase/D-alanyl-D-alanine-endopeptidase [K07259; EC 3.4.16.4, 3.4.21.-]
